EMBL GEMs Vitreoscilla filiformis ATCC 15551: Aromatic Compounds Degradation, Toluene Pathway
Organism: Vitreoscilla filiformis ATCC 15551
17 reactions and 6 genes.
The model file names no subsystems; reactions are grouped by the subsystem or pathway that their identifiers have in BiGG, VMH, KEGG or MetaCyc, so a group may be only a fragment of its pathway.

- O2 + Catechol => 2-Hydroxymuconate semialdehyde in the cytosol. Catechol 2 3 dioxygenase (EC 1.13.11.2), encoded by WP_089416354.1.
- H2O + Nicotinamide adenine dinucleotide + 2-Hydroxymuconate semialdehyde => 3 H+ + Nicotinamide adenine dinucleotide - reduced + 2-Hydroxymuconate in the cytosol. 2 Hydroxymuconate semialdehyde (EC 1.2.1.85), encoded by WP_089416355.1.
- 2-Hydroxymuconate <=> 4-oxalocrotonate in the cytosol. 4 oxalocrotonate tautomerase (EC 5.3.2.6), encoded by WP_089416342.1.
- H+ + 4-oxalocrotonate => CO2 + 2-Oxopent-4-enoate in the cytosol. 4 oxalocrotonate decarboxylase, no gene assigned.
- H2O + 2-Hydroxymuconate semialdehyde => Formate + 2 H+ + 2-Oxopent-4-enoate in the cytosol. 2 hydroxymuconic semi aldehyde (EC 3.7.1.9), encoded by WP_089416337.1.
- H+ + Nicotinamide adenine dinucleotide - reduced + O2 + P-methyltoluene => H2O + Nicotinamide adenine dinucleotide + 4-methylbenzyl alcohol in the cytosol. Toluene monooxygenase  pWW0 (EC 1.14.13.-), no gene assigned.
- Nicotinamide adenine dinucleotide + 4-methylbenzyl alcohol => H+ + Nicotinamide adenine dinucleotide - reduced + P-methylbenzaldehyde in the cytosol. Benzyl alcohol dehydrogenase (EC 1.1.1.90), no gene assigned.
- H2O + Nicotinamide adenine dinucleotide + P-methylbenzaldehyde => 2 H+ + Nicotinamide adenine dinucleotide - reduced + P-toluate in the cytosol. Benzaldehyde dehydrogenase (EC 1.2.1.28, 1.2.1.3, 1.2.1.7), no gene assigned.
- H+ + Nicotinamide adenine dinucleotide - reduced + O2 + P-toluate => Nicotinamide adenine dinucleotide + Cis-1,2-Dihydroxy-4-methylcyclohexa-3,5-diene-1-carboxylate in the cytosol. Benzoate 1 2 dioxygenase (EC 1.14.12.-), no gene assigned.
- Nicotinamide adenine dinucleotide + Cis-1,2-Dihydroxy-4-methylcyclohexa-3,5-diene-1-carboxylate => CO2 + Nicotinamide adenine dinucleotide - reduced + 4-Methylcatechol in the cytosol. 1 2 dihydrodihydroxybenzoate dehydrogenase (EC 1.3.1.67), no gene assigned.
- O2 + 4-Methylcatechol => H+ + 2-Hydroxy-5-methyl-cis,cis-muconic semialdehyde in the cytosol. Catechol 2 3 dioxygenase (EC 1.13.11.2), encoded by WP_089416354.1.
- H2O + Nicotinamide adenine dinucleotide + 2-Hydroxy-5-methyl-cis,cis-muconic semialdehyde => 2 H+ + Nicotinamide adenine dinucleotide - reduced + 2-Hydroxy-5-methyl-cis,cis-muconate in the cytosol. 2 Hydroxymuconate semialdehyde (EC 1.2.1.85), encoded by WP_089416355.1.
- 2-Hydroxy-5-methyl-cis,cis-muconate <=> 2-oxo-5-methyl-cis-muconate in the cytosol. 4 oxalocrotonate tautomerase  pXylene (EC 5.3.2.6), encoded by WP_089416342.1.
- H+ + 2-oxo-5-methyl-cis-muconate => CO2 + 2-Hydroxy-cis-hex-2,4-dienoate in the cytosol. 4 oxalocrotonate decarboxylase p xylene (EC 4.1.1.77), no gene assigned.
- H2O + 2-Hydroxy-cis-hex-2,4-dienoate => 4-Hydroxy-2-oxohexanoic acid in the cytosol. 2 oxopent 4 enoate hydratase p xylene (EC 4.2.1.132), encoded by WP_089416335.1.
- 4-Hydroxy-2-oxohexanoic acid => Propanal + Pyruvate in the cytosol. 4-hydroxy-2-oxopentanoate aldolase(p-xylene) (EC 4.1.3.43), encoded by WP_089416341.1.
- H2O + 2-Hydroxy-5-methyl-cis,cis-muconic semialdehyde => Formate + H+ + 2-Hydroxy-cis-hex-2,4-dienoate in the cytosol. 2 hydroxymuconic semi aldehyde  p xylene (EC 3.7.1.9), encoded by WP_089416337.1.

Genes: WP_089416354.1, WP_089416342.1, WP_089416355.1, WP_089416337.1, WP_089416341.1, WP_089416335.1